Protoporphyrin-IX biosynthesis in Methylorubrum rhodinum

Class: Porphyrin-containing compound metabolism. Proteins placed by automatic annotation (unreviewed entries).

Sub-pathway: 5-aminolevulinate from glycine
Step 1 of 1: 5-aminolevulinate synthase (EC 2.3.1.37). Genes: HNR00_002779 (A0A840ZMA6), HNR00_004161 (A0A840ZRE7)
  succinyl-CoA + glycine + H(+) = 5-aminolevulinate + CO2 + CoA [RHEA:12921]

Sub-pathway: coproporphyrinogen-III from 5-aminolevulinate
Step 1 of 4: porphobilinogen synthase (EC 4.2.1.24). Genes: HNR00_004224 (A0A840ZQ75)
  2 5-aminolevulinate = porphobilinogen + 2 H2O + H(+) [RHEA:24064]
Step 2 of 4: hydroxymethylbilane synthase (EC 2.5.1.61). Genes: hemC (HNR00_000184, A0A840ZE73)
  4 porphobilinogen + H2O = hydroxymethylbilane + 4 NH4(+) [RHEA:13185]
Step 4 of 4: uroporphyrinogen decarboxylase (EC 4.1.1.37). Genes: hemE (HNR00_000637, A0A840ZFZ4)
  uroporphyrinogen III + 4 H(+) = coproporphyrinogen III + 4 CO2 [RHEA:19865]

Sub-pathway: protoporphyrin-IX from protoporphyrinogen-IX
Step 1 of 1. Genes: HNR00_000636 (A0A840ZF79)
  protoporphyrinogen IX + 3 A = protoporphyrin IX + 3 AH2 [RHEA:62000]
